A KEGG organism pathway
Organism: Cavia porcellus (domestic guinea pig) (Eukaryotes > Animals > Mammals > Rodents)
Projected from a reference pathway through KEGG orthologs, so not all of it need apply to this organism.

## Reaction sequence 1 (genes listed for only part of it)
1) D-Glucose 1-phosphate => UDP-glucose. UTP + D-Glucose 1-phosphate <=> Diphosphate + UDP-glucose (R00289, EC 2.7.7.9). Catalysed by UTP--glucose-1-phosphate uridylyltransferase: Ugp2 (100729251).
2) UDP-glucose => Amylose. UDP-glucose + Amylose <=> UDP + Amylose (R00292, EC 2.4.1.11). Catalysed by glycogen synthase: Gys2 (100720245), Gys1 (100730435); glycogenin: Gyg1 (100716011).
3) From the substrate of step 1: D-Glucose 1-phosphate => ADP-glucose. Reaction R00948. No gene is listed for this step.
4) ADP-glucose => Amylose. Reaction R02421. No gene is listed for this step.
5) Amylose <=> Starch (R02110, EC 2.4.1.18). Catalysed by 1,4-alpha-glucan branching enzyme: Gbe1 (100733967).

## Reaction sequence 2
1) Starch => D-Glucose 1-phosphate. Starch + Orthophosphate <=> Amylose + D-Glucose 1-phosphate (R02111, EC 2.4.1.1). Catalysed by glycogen phosphorylase: Pygl (100721433), Pygm (100722429), Pygb (100730114); glycogen debranching enzyme: Agl (100721296).
2) D-Glucose 1-phosphate <=> D-Glucose 6-phosphate (R08639, EC 5.4.2.2). Catalysed by phosphoglucomutase: Pgm1 (100721478).

## Further reactions
  D-Glucose => D-Glucose 6-phosphate. ATP + D-Glucose <=> ADP + D-Glucose 6-phosphate (R00299, EC 2.7.1.1, 2.7.1.2). Catalysed by hexokinase: Hk3 (100725134), Hkdc1 (100729828), Hk1 (100730936), Hk2 (100732658); glucokinase: Gck (100717630).
  D-Glucose 6-phosphate => D-Glucose. D-Glucose 6-phosphate + H2O <=> D-Glucose + Orthophosphate (R00303, EC 3.1.3.9). Catalysed by glucose-6-phosphatase: G6pc1 (100720420), G6pc3 (100723248), G6pc2 (100736161).
  alpha,alpha-Trehalose => D-Glucose. alpha,alpha-Trehalose + H2O <=> 2 D-Glucose (R00010, EC 3.2.1.28). Catalysed by alpha,alpha-trehalase: Treh (100726401).
  D-Glucose 6-phosphate <=> D-Fructose 6-phosphate (R00771, EC 5.3.1.9). Catalysed by glucose-6-phosphate isomerase: Gpi (100719769).
  D-Glucose 1-phosphate => alpha-D-Glucose 1,6-bisphosphate. 3-Phospho-D-glyceroyl phosphate + D-Glucose 1-phosphate <=> 3-Phospho-D-glycerate + alpha-D-Glucose 1,6-bisphosphate (R01660, EC 2.7.1.106). Catalysed by glucose-1,6-bisphosphate synthase: Pgm2l1 (100722597).
  Cellobiose => D-Glucose. Cellobiose + H2O <=> 2 D-Glucose (R00306, EC 3.2.1.21). Catalysed by beta-glucosidase: Gba3 (100379247).
  Cellodextrin => Cellobiose + D-Glucose. Cellodextrin + (n-2) H2O <=> (n-2) D-Glucose + Cellobiose (R02887, EC 3.2.1.21). Catalysed by beta-glucosidase: Gba3.
  Starch => D-Glucose. Starch + H2O <=> D-Glucose + Starch (R01790, EC 3.2.1.3). Catalysed by maltase-glucoamylase: Mgam2 (100714141).
  Starch <=> Dextrin + Maltose (R02112, EC 3.2.1.1). Catalysed by alpha-amylase: 100724066, 100724525.
  Maltose => D-Glucose. Maltose + H2O <=> 2 D-Glucose (R00028, EC 3.2.1.20). Catalysed by maltase-glucoamylase: Mgam2; lysosomal alpha-glucosidase: Gaa (100728030); neutral alpha-glucosidase C: Ganc (100735400).
  Dextrin => D-Glucose. Dextrin + H2O <=> D-Glucose + Dextrin (R01791, EC 3.2.1.10, 3.2.1.3). Catalysed by sucrase-isomaltase: Si (100731286); maltase-glucoamylase: Mgam2.
  Maltodextrin => Maltose. Maltodextrin + H2O <=> Maltose (R11262, EC 3.2.1.1). Catalysed by alpha-amylase: 100724066, 100724525.
  UDP-glucose => D-Glucose 1-phosphate. UDP-glucose + H2O <=> UMP + D-Glucose 1-phosphate (R00287, EC 3.6.1.9). Catalysed by ectonucleotide pyrophosphatase/phosphodiesterase family member 1/3: Enpp1 (100726931), Enpp3 (100727209).
  Sucrose => D-Glucose + D-Fructose. Sucrose + H2O <=> D-Fructose + D-Glucose (R00801, EC 3.2.1.10, 3.2.1.20, 3.2.1.48). Catalysed by sucrase-isomaltase: Si; maltase-glucoamylase: Mgam2; lysosomal alpha-glucosidase: Gaa; neutral alpha-glucosidase C: Ganc.
  D-Fructose => D-Fructose 6-phosphate. ATP + D-Fructose <=> ADP + D-Fructose 6-phosphate (R00760, EC 2.7.1.1). Catalysed by hexokinase: Hk3, Hkdc1, Hk1, Hk2.
  Isomaltose => D-Glucose. Isomaltose + H2O <=> alpha-D-Glucose + D-Glucose (R01718, EC 3.2.1.10). Catalysed by sucrase-isomaltase: Si.
  beta-D-Glucoside => D-Glucose. beta-D-Glucoside + H2O <=> D-Glucose + ROH (R03527, EC 3.2.1.21). Catalysed by beta-glucosidase: Gba3.

## Other genes on the map
  Pgm2 (100731750): phosphoglucomutase-2 isoform X1 [K15779; EC 5.4.2.2, 5.4.2.7]

This pathway is Starch and sucrose metabolism - Cavia porcellus (domestic guinea pig).
KEGG pathway cpoc00500
Class: Metabolism > Carbohydrate metabolism

## Modules complete in this genome
  Glycogen degradation, glycogen => glucose-6P (M00855)
  Glycogen biosynthesis, glucose-1P => glycogen/starch (M00854)
